One subsystem of EMBL GEMs Treponema bryantii NK4A124, a genome-scale metabolic model of Treponema bryantii NK4A124: 3 reactions and 5 genes.
The model file names no subsystems; reactions are grouped by the subsystem or pathway that their identifiers have in BiGG, VMH, KEGG or MetaCyc, so a group may be only a fragment of its pathway.

- H2O + Diphosphate → H+ + 2 Phosphate in the cytosol. Inorganic diphosphatase (EC 3.6.1.1), encoded by WP_022931555.1 or WP_022931730.1 or WP_022932076.1 or WP_022932963.1.
- H2O + Inorganic triphosphate → H+ + Phosphate + Diphosphate in the cytosol. Inorganic triphosphatase (EC 3.6.1.25), encoded by WP_022931555.1 or WP_022931730.1 or WP_022932963.1.
- ATP + Oxaloacetate → ADP + CO2 + Phosphoenolpyruvate in the cytosol. Phosphoenolpyruvate carboxykinase (EC 4.1.1.49), encoded by WP_022931957.1.

Genes: WP_022931555.1, WP_022931730.1, WP_022932076.1, WP_022932963.1, WP_022931957.1

Subsystem: Anaplerotic Reactions